Organism: Oryza rufipogon. Proteins placed by automatic annotation (unreviewed entries).

Sub-pathway: S-adenosyl-L-methionine from L-methionine
Step 1 of 1: methionine adenosyltransferase (EC 2.5.1.6). Genes: sams (Q1H960), ORUFI01G13240 (A0A0E0MV06), ORUFI01G14960 (A0A0E0MVK9), ORUFI05G02560 (A0A0E0PH66)
  L-methionine + ATP + H2O = S-adenosyl-L-methionine + phosphate + diphosphate [RHEA:21080]

Pathway: S-adenosyl-L-methionine biosynthesis (amino-acid biosynthesis) in Oryza rufipogon.
